Bacteriochlorophyll biosynthesis in Brasilonema sennae CENA114

Class: Porphyrin-containing compound metabolism. Proteins placed by automatic annotation (unreviewed entries).

Member: ferredoxin:protochlorophyllide reductase (ATP-dependent) (EC 1.3.7.7). Genes: chlB (DP114_03135, A0A856M8B9)
  chlorophyllide a + oxidized 2[4Fe-4S]-[ferredoxin] + 2 ADP + 2 phosphate = protochlorophyllide a + reduced 2[4Fe-4S]-[ferredoxin] + 2 ATP + 2 H2O [RHEA:28202]
